# Ribosome - Serratia entomophila
KEGG pathway senp03010
Organism: Serratia entomophila (Prokaryotes > Bacteria > Enterobacteria > Serratia)
The steps and any description are KEGG's general ones. This genome's genes are matched to them by orthology.
Only part of this genome's gene assignments is listed here.
Class: Genetic Information Processing > Translation

## Genes
rplA (KHA73_21935): large subunit ribosomal protein L1 [K02863]
rplJ (KHA73_21930): large subunit ribosomal protein L10 [K02864]
rplK (KHA73_21940): large subunit ribosomal protein L11 [K02867]
rplM (KHA73_21030): large subunit ribosomal protein L13 [K02871]
rplN (KHA73_01050): large subunit ribosomal protein L14 [K02874]
rplO (KHA73_01095): large subunit ribosomal protein L15 [K02876]
rplP (KHA73_01035): large subunit ribosomal protein L16 [K02878]
rplQ (KHA73_01130): large subunit ribosomal protein L17 [K02879]
rplR (KHA73_01080): large subunit ribosomal protein L18 [K02881]
rplS (KHA73_03865): large subunit ribosomal protein L19 [K02884]
rplB (KHA73_01015): large subunit ribosomal protein L2 [K02886]
rplT (KHA73_10895): large subunit ribosomal protein L20 [K02887]
rplU (KHA73_01795): large subunit ribosomal protein L21 [K02888]
rplV (KHA73_01025): large subunit ribosomal protein L22 [K02890]
rplW (KHA73_01010): large subunit ribosomal protein L23 [K02892]
rplX (KHA73_01055): large subunit ribosomal protein L24 [K02895]
rplY (KHA73_16295): large subunit ribosomal protein L25 [K02897]
rpmA (KHA73_01800): large subunit ribosomal protein L27 [K02899]
rpmB (KHA73_23495): large subunit ribosomal protein L28 [K02902]
rpmC (KHA73_01040): large subunit ribosomal protein L29 [K02904]
rplC (KHA73_01000): large subunit ribosomal protein L3 [K02906]
rpmD (KHA73_01090): large subunit ribosomal protein L30 [K02907]
rpmF (KHA73_09525): large subunit ribosomal protein L32 [K02911]
rpmG (KHA73_23500): large subunit ribosomal protein L33 [K02913]
rpmH (KHA73_23045): large subunit ribosomal protein L34 [K02914]
rpmI (KHA73_10890): large subunit ribosomal protein L35 [K02916]
rpmJ (KHA73_01105): large subunit ribosomal protein L36 [K02919]
ykgO (KHA73_05480): large subunit ribosomal protein L36 [K02919]
rplD (KHA73_01005): large subunit ribosomal protein L4 [K02926]
rplE (KHA73_01060): large subunit ribosomal protein L5 [K02931]
rplF (KHA73_01075): large subunit ribosomal protein L6 [K02933]
rplL (KHA73_21925): large subunit ribosomal protein L7/L12 [K02935]
rplI (KHA73_01675): large subunit ribosomal protein L9 [K02939]
rpsA (KHA73_08705): small subunit ribosomal protein S1 [K02945]
rpsJ (KHA73_00995): small subunit ribosomal protein S10 [K02946]
rpsK (KHA73_01115): small subunit ribosomal protein S11 [K02948]
rpsL (KHA73_00965): small subunit ribosomal protein S12 [K02950]
rpsM (KHA73_01110): small subunit ribosomal protein S13 [K02952]
rpsN (KHA73_01065): small subunit ribosomal protein S14 [K02954]
rpsO (KHA73_01900): small subunit ribosomal protein S15 [K02956]
rpsP (KHA73_03850): small subunit ribosomal protein S16 [K02959]
rpsQ (KHA73_01045): small subunit ribosomal protein S17 [K02961]
rpsR (KHA73_01670): small subunit ribosomal protein S18 [K02963]
rpsS (KHA73_01020): small subunit ribosomal protein S19 [K02965]
rpsB (KHA73_19015): small subunit ribosomal protein S2 [K02967]
rpsT (KHA73_03045): small subunit ribosomal protein S20 [K02968]
rpsU (KHA73_20745): small subunit ribosomal protein S21 [K02970]
rpsC (KHA73_01030): small subunit ribosomal protein S3 [K02982]
rpsD (KHA73_01120): small subunit ribosomal protein S4 [K02986]
rpsE (KHA73_01085): small subunit ribosomal protein S5 [K02988]
rpsF (KHA73_01660): small subunit ribosomal protein S6 [K02990]
rpsG (KHA73_00970): small subunit ribosomal protein S7 [K02992]
rpsH (KHA73_01070): small subunit ribosomal protein S8 [K02994]
rpsI (KHA73_21025): small subunit ribosomal protein S9 [K02996]
